Phytohormone action > abscisic acid > biosynthesis
Pisum sativum, MapMan bin assignment (PLAZA 5.0)

Identifier: 11.1.1
Parent bin: Phytohormone action > abscisic acid
Child terms with annotated genes: Phytohormone action > abscisic acid > biosynthesis > zeaxanthin epoxidase (ABA1) (2); Phytohormone action > abscisic acid > biosynthesis > neoxanthin synthase (ABA4) (2); Phytohormone action > abscisic acid > biosynthesis > neoxanthin biosynthesis cofactor (NXD1) (1); Phytohormone action > abscisic acid > biosynthesis > neoxanthin cleavage protein (2); Phytohormone action > abscisic acid > biosynthesis > xanthoxin oxidase (ABA2) (1); Phytohormone action > abscisic acid > biosynthesis > xanthoxin oxidase molybdopterin sulfurase (ABA3) (1); Phytohormone action > abscisic acid > biosynthesis > abscisic aldehyde oxidase (4)

Phytohormone action > abscisic acid > biosynthesis > zeaxanthin epoxidase (ABA1) (2):
Psat0s1281g0080, Psat2g167360

Phytohormone action > abscisic acid > biosynthesis > neoxanthin synthase (ABA4) (2):
Psat1g081400 Psat3g205360

Phytohormone action > abscisic acid > biosynthesis > neoxanthin biosynthesis cofactor (NXD1) (1):
Psat1g007680

Phytohormone action > abscisic acid > biosynthesis > neoxanthin cleavage protein (2):
Psat1g001480, Psat7g081800

Phytohormone action > abscisic acid > biosynthesis > xanthoxin oxidase (ABA2) (1):
Psat5g215280

Phytohormone action > abscisic acid > biosynthesis > xanthoxin oxidase molybdopterin sulfurase (ABA3) (1):
- Psat7g228480

Phytohormone action > abscisic acid > biosynthesis > abscisic aldehyde oxidase (4):
Psat0s2541g0080, Psat0s2541g0120, Psat2g023520, Psat2g023560
